Pxmp2
Organism: Mus musculus (translated from human by orthology)
Identifier: Q5D073

Regulation collected from pathway and interaction resources:
Binding partners, no direction known: Pex19 [BioGRID, HINT, IntAct; PMID 11590176, 14709540, 21102411, 33961781]